L-tryptophan degradation via kynurenine pathway in Phaethon lepturus

Class: Amino-acid degradation. Proteins placed by automatic annotation (unreviewed entries).

Sub-pathway: L-kynurenine from L-tryptophan
Step 1 of 2: tryptophan 2,3-dioxygenase (EC 1.13.11.11). Genes: TDO2 (N335_13449, A0A091TH74)
  L-tryptophan + O2 = N-formyl-L-kynurenine [RHEA:24536]
